A KEGG organism pathway
Organism: Blastococcus sp. PRF04-17 (Prokaryotes > Bacteria > Actinomycetota > Blastococcus)
Genes are placed on KEGG's reference pathway by orthology. The organism may not use every step.

[Reactions]
  L-Selenocysteine => L-Alanine + Hydrogen selenide. L-Selenocysteine + Reduced acceptor <=> Hydrogen selenide + L-Alanine + Acceptor (R03599, EC 4.4.1.16). Catalysed by cysteine desulfurase / selenocysteine lyase: MVA48_01685.
  Hydrogen selenide => Selenophosphoric acid. ATP + Hydrogen selenide + H2O <=> AMP + Selenophosphoric acid + Orthophosphate (R03595, EC 2.7.9.3). Catalysed by selenide, water dikinase: selD (MVA48_08070).
  L-Seryl-tRNA(Sec) + Selenophosphoric acid => L-Selenocysteinyl-tRNA(Sec). L-Seryl-tRNA(Sec) + Selenophosphoric acid <=> L-Selenocysteinyl-tRNA(Sec) + Orthophosphate (R08219, EC 2.9.1.1). Catalysed by L-seryl-tRNA(Ser) seleniumtransferase: selA (MVA48_08055).
  Selenate => Adenylyl selenate. ATP + Selenate <=> Diphosphate + Adenylyl selenate (R04929, EC 2.7.7.4). Catalysed by sulfate adenylyltransferase subunit 1: MVA48_18210; sulfate adenylyltransferase subunit 2: cysD (MVA48_18215).
  Se-Methyl-L-selenocysteine => Methaneselenol. Se-Methyl-L-selenocysteine + H2O <=> Pyruvate + Ammonia + Methaneselenol (R09366, EC 4.4.1.1). Catalysed by cystathionine gamma-lyase: MVA48_21560.
  L-Selenocysteine => L-Selenocystathionine. O-Phosphorylhomoserine + L-Selenocysteine <=> L-Selenocystathionine + Orthophosphate (R04944, EC 2.5.1.48). Catalysed by cystathionine gamma-synthase: MVA48_20675.
  L-Selenocystathionine => Selenohomocysteine. L-Selenocystathionine + H2O <=> Selenohomocysteine + Ammonia + Pyruvate (R04941, EC 4.4.1.13). Catalysed by cysteine-S-conjugate beta-lyase: MVA48_03935.
  Selenohomocysteine => L-Selenomethionine. Selenohomocysteine + 5-Methyltetrahydropteroyltri-L-glutamate <=> L-Selenomethionine + Tetrahydropteroyltri-L-glutamate (R09365, EC 2.1.1.13, 2.1.1.14). Catalysed by 5-methyltetrahydrofolate--homocysteine methyltransferase: metH (MVA48_03660); 5-methyltetrahydropteroyltriglutamate--homocysteine methyltransferase: MVA48_03235.
  L-Selenomethionine => Methaneselenol. L-Selenomethionine + H2O <=> Methaneselenol + Ammonia + 2-Oxobutanoate (R04770, EC 4.4.1.1). Catalysed by cystathionine gamma-lyase: MVA48_21560.
  L-Selenocysteine => L-Selenocystathionine. O-Succinyl-L-homoserine + L-Selenocysteine <=> L-Selenocystathionine + Succinate (R04946, EC 2.5.1.48). Catalysed by cystathionine gamma-synthase: MVA48_20675.
  Selenite => Hydrogen selenide. Hydrogen selenide + 3 NADP+ + 3 H2O <=> Selenite + 3 NADPH + 5 H+ (R03596, EC 1.8.1.9). Catalysed by thioredoxin reductase (NADPH): MVA48_02590, MVA48_09810, trxB (MVA48_16435).
  Methylselenic acid => Methaneselenol. 2 NADPH + 2 H+ + Methylselenic acid <=> 2 NADP+ + 2 H2O + Methaneselenol (R09372, EC 1.8.1.9). Catalysed by thioredoxin reductase (NADPH): MVA48_02590, MVA48_09810, trxB.

Name of this pathway: Selenocompound metabolism - Blastococcus sp. PRF04-17
KEGG pathway blap00450
Class: Metabolism > Metabolism of other amino acids
